Gluconeogenesis in Xenorhabdus thuongxuanensis

Class: Carbohydrate biosynthesis. Proteins placed by automatic annotation (unreviewed entries).

Member: pyruvate, water dikinase (EC 2.7.9.2). Genes: Xentx_01306 (A0A1Q5U4Z6)
  pyruvate + ATP + H2O = phosphoenolpyruvate + AMP + phosphate + 2 H(+) [RHEA:11364]
Member: glucose-6-phosphate isomerase (EC 5.3.1.9). Genes: pgi (Xentx_02792, A0A1Q5TVL1)
  alpha-D-glucose 6-phosphate = beta-D-fructose 6-phosphate [RHEA:11816]
Member: triose-phosphate isomerase (EC 5.3.1.1). Genes: tpiA (Xentx_00901, A0A1Q5U6T1)
  D-glyceraldehyde 3-phosphate = dihydroxyacetone phosphate [RHEA:18585]
Member: phosphoenolpyruvate carboxykinase (ATP) (EC 4.1.1.49). Genes: pckA (Xentx_02689, A0A1Q5TW38)
  oxaloacetate + ATP = phosphoenolpyruvate + ADP + CO2 [RHEA:18617]
